Organism: Ornithinibacillus halophilus. Proteins placed by automatic annotation (unreviewed entries).

Sub-pathway: (S)-3-hydroxy-3-methylglutaryl-CoA from (R)-mevalonate
Step 1 of 1: hydroxymethylglutaryl-CoA reductase (EC 1.1.1.88). Genes: SAMN05216225_1003100 (A0A1M5E228)
  (R)-mevalonate + 2 NAD(+) + CoA = (3S)-3-hydroxy-3-methylglutaryl-CoA + 2 NADH + 2 H(+) [RHEA:14833]

Pathway: (R)-mevalonate degradation (metabolic intermediate metabolism) in Ornithinibacillus halophilus.
